# Protein translocation > mitochondrion > outer mitochondrion membrane SAM insertion system > component Metaxin

Organism: Amborella trichopoda
Source: MapMan bin assignment (PLAZA 5.0)

Genes assigned to this bin (1):
- ATR0626G278

Identifier: 23.2.2.2
Parent bin: Protein translocation > mitochondrion > outer mitochondrion membrane SAM insertion system
